# Ceacam19
Organism: Mus musculus (translated from human by orthology)
Identifier: Q3TQ88

Regulation collected from pathway and interaction resources:
1. Fstl5 (Follistatin-related protein 5) acts on Ceacam19 [Cellinker, Wojtowicz2020; PMID 32822567]